spermine and spermidine degradation I

Organism: Lactuca sativa
Source: LettuceCyc enzyme list, placed on PMN pathways by enzyme name (computationally predicted pathway/genome database)

Reactions in order:
1. acetyl-CoA + spermine => N1-acetylspermine + coenzyme A + H+ (EC 2.3.1.57; RXN-9939)
   no enzyme is linked to this step in the database
2. N1-acetylspermine + dioxygen + H2O => spermidine + 3-acetamidopropanal + hydrogen peroxide (EC 1.5.3.13; RXN-9940)
   no enzyme is linked to this step in the database
3. spermine + dioxygen + H2O => spermidine + 3-aminopropanal + hydrogen peroxide (EC 1.5.3.17, 1.5.3.16; RXN-9015)
   enzyme: spermine oxidase, encoded by LSAT_1_V5_GN_4_26940, LSAT_1_V5_GN_4_136961, LSAT_1_V5_GN_4_115701, LSAT_1_V5_GN_4_96240, LSAT_1_V5_GN_7_106320, LSAT_1_V5_GN_7_37140, LSAT_1_V5_GN_3_133680, LSAT_1_V5_GN_3_36200, LSAT_1_V5_GN_1_105400, LSAT_1_V5_GN_8_20820, LSAT_1_V5_GN_8_123701, LSAT_1_V5_GN_9_116880
4. acetyl-CoA + spermidine => N1-acetylspermidine + H+ + coenzyme A (EC 2.3.1.57; SPERMACTRAN-RXN)
   enzyme: diamine N-acetyltransferase, encoded by LSAT_1_V5_GN_8_64360
   follows step 2
5. N1-acetylspermidine + dioxygen + H2O => putrescine + 3-acetamidopropanal + hydrogen peroxide (EC 1.5.3.13, 1.5.3.17; RXN-12091)
   enzyme: N1-acetylspermidine oxidase, encoded by LSAT_1_V5_GN_4_26940, LSAT_1_V5_GN_4_136961, LSAT_1_V5_GN_4_115701, LSAT_1_V5_GN_4_96240, LSAT_1_V5_GN_7_106320, LSAT_1_V5_GN_7_37140, LSAT_1_V5_GN_3_133680, LSAT_1_V5_GN_3_36200, LSAT_1_V5_GN_1_105400, LSAT_1_V5_GN_8_20820, LSAT_1_V5_GN_8_123701, LSAT_1_V5_GN_9_116880

Genes (13): LSAT_1_V5_GN_4_26940, LSAT_1_V5_GN_4_136961, LSAT_1_V5_GN_4_115701, LSAT_1_V5_GN_4_96240, LSAT_1_V5_GN_7_106320, LSAT_1_V5_GN_7_37140, LSAT_1_V5_GN_3_133680, LSAT_1_V5_GN_3_36200, LSAT_1_V5_GN_1_105400, LSAT_1_V5_GN_8_20820, LSAT_1_V5_GN_8_123701, LSAT_1_V5_GN_9_116880, LSAT_1_V5_GN_8_64360

Identifier: PWY-6117
Synonyms: polyamine degradation I
Pathway class: Spermine and Spermidine Degradation
Expected taxonomic range: Opisthokonta; Apicomplexa
References: PMID 13678416, 16756494, 15221502, 17371265

Summary (from the reference record of this pathway):
General Background Polyamines such as spermine and spermidine are required for normal cellular function through their interaction with cellular macromolecules. They are critical regulators of cell growth, differentiation and death. Their metabolism is complex and many mechanisms regulate their levels to maintain polyamine homeostasis, including transcriptional, translational and post-translational regulation. Polyamine research has been of particular interest in the development of drugs to treat parasitic infections and cancer. Polyamines are found in all forms of life with the exception of the Methanobacteriales and Halobacteriales orders of archaea. In eukaryotic cells, the three polyamines spermine, spermidine and putrescine are biosynthesized from L-arginine (via L-ornithine) and L-methionine (see pathways spermine biosynthesis, spermidine biosynthesis I and putrescine biosynthesis III). Their degradation has been described as a retroconversion (or counter-conversion) of the biosynthetic process. Reviewed in [PMID 13678416] and [PMID 16756494]. Also see putrescine degradation III. About This Pathway In mammalian cells, the main mechanism for spermine and spermidine degradation involves the use of acetyl-CoA to convert them to N1-acetylated derivatives in the cytosol (a rate-limiting, or regulatory step) controlled by the inducible enzyme spermidine/spermine N1-acetyltransferase. This is followed by oxidation of the N1-acetylated derivatives in perosxisomes by a peroxisomal polyamine oxidase that has a preference for acetylated substrates. In addition, a cytosolic spermine oxidase degrades spermine to spermidine. The 3-aminopropanal formed in this reaction is an intermediate in β-alanine biosynthesis (see β-alanine biosynthesis I and β-alanine biosynthesis). The metabolic fate of 3-acetamidopropanal is unclear, although it may be metabolized within peroxisomes by aldehyde and alcohol dehydrogenases and may give rise to β-alanine via EC 3.5.1.21 (reviewed in [PMID 15221502]). Hydrogen peroxide may be degraded by peroxisomal catalase. In addition to their retroconversion to spermidine or putrescine, the N1-acetylated derivatives are also be exported from normal cells into the extracellular environment, as is putrescine. However, they are found in high concentration inside cancer cells, which links altered polyamine metabolism with carcinogenesis. This is an active field of research. The direct conversion of spermine to spermidine without acetylation, via spermine oxidase, is a more recent discovery and its significance to polyamine metabolism is under investigation. Reviewed in [PMID 13678416, 16756494] and [PMID 17371265].
